Glycogen biosynthesis in Neisseria flavescens NRL30031/H210

Class: Glycan biosynthesis. Proteins placed by automatic annotation (unreviewed entries).

Other members. Genes: glgB (NEIFLAOT_01810, C0EPC0)
